Valine, leucine and isoleucine biosynthesis - Halioxenophilus aromaticivorans
KEGG pathway haro00290
Organism: Halioxenophilus aromaticivorans (Prokaryotes > Bacteria > other Gammaproteobacteria > Halioxenophilus)
Genes are placed on KEGG's reference pathway by orthology. The organism may not use every step.
Only part of this genome's gene assignments is listed here.
Class: Metabolism > Amino acid metabolism

Valine/isoleucine biosynthesis, pyruvate => valine / 2-oxobutanoate => isoleucine (module M00019, complete in this genome)
1) Pyruvate => (S)-2-Acetolactate. (S)-2-Acetolactate + CO2 <=> 2 Pyruvate (R00226, EC 2.2.1.6). Catalysed by acetolactate synthase I/III small subunit: ilvN (R50071_41650).
2) (S)-2-Acetolactate <=> 3-Hydroxy-3-methyl-2-oxobutanoic acid (R05071, EC 1.1.1.86). Catalysed by ketol-acid reductoisomerase: ilvC (R50071_42700).
3) 3-Hydroxy-3-methyl-2-oxobutanoic acid <=> (R)-2,3-Dihydroxy-3-methylbutanoate. (R)-2,3-Dihydroxy-3-methylbutanoate + NADP+ <=> 3-Hydroxy-3-methyl-2-oxobutanoic acid + NADPH + H+ (R04440, EC 1.1.1.86). Catalysed by ketol-acid reductoisomerase: ilvC.
- Alternative to steps 2-3: (S)-2-Acetolactate => (R)-2,3-Dihydroxy-3-methylbutanoate. (R)-2,3-Dihydroxy-3-methylbutanoate + NADP+ <=> (S)-2-Acetolactate + NADPH + H+ (R04439, EC 1.1.1.86). Catalysed by ketol-acid reductoisomerase: ilvC.
4) (R)-2,3-Dihydroxy-3-methylbutanoate => 3-Methyl-2-oxobutanoic acid. (R)-2,3-Dihydroxy-3-methylbutanoate <=> 3-Methyl-2-oxobutanoic acid + H2O (R04441, EC 4.2.1.9). Catalysed by dihydroxy-acid dehydratase: ilvD (R50071_43160).
5) 3-Methyl-2-oxobutanoic acid => L-Valine. L-Valine + 2-Oxoglutarate <=> 3-Methyl-2-oxobutanoic acid + L-Glutamate (R01214, EC 2.6.1.42). Catalysed by branched-chain amino acid aminotransferase: ilvE (R50071_43080).
6) New starting compound: 2-Oxobutanoate => (S)-2-Aceto-2-hydroxybutanoate. Pyruvate + 2-Oxobutanoate <=> (S)-2-Aceto-2-hydroxybutanoate + CO2 (R08648, EC 2.2.1.6). Catalysed by acetolactate synthase I/III small subunit: ilvN.
7) (S)-2-Aceto-2-hydroxybutanoate <=> (R)-3-Hydroxy-3-methyl-2-oxopentanoate (R05069, EC 1.1.1.86). Catalysed by ketol-acid reductoisomerase: ilvC.
8) (R)-3-Hydroxy-3-methyl-2-oxopentanoate <=> (R)-2,3-Dihydroxy-3-methylpentanoate. (R)-2,3-Dihydroxy-3-methylpentanoate + NADP+ <=> (R)-3-Hydroxy-3-methyl-2-oxopentanoate + NADPH + H+ (R05068, EC 1.1.1.86). Catalysed by ketol-acid reductoisomerase: ilvC.
9) (R)-2,3-Dihydroxy-3-methylpentanoate => (S)-3-Methyl-2-oxopentanoic acid. (R)-2,3-Dihydroxy-3-methylpentanoate <=> (S)-3-Methyl-2-oxopentanoic acid + H2O (R05070, EC 4.2.1.9). Catalysed by dihydroxy-acid dehydratase: ilvD.
10) (S)-3-Methyl-2-oxopentanoic acid => L-Isoleucine. L-Isoleucine + 2-Oxoglutarate <=> (S)-3-Methyl-2-oxopentanoic acid + L-Glutamate (R02199, EC 2.6.1.42). Catalysed by branched-chain amino acid aminotransferase: ilvE.

Leucine biosynthesis, 2-oxoisovalerate => 2-oxoisocaproate (module M00432, complete in this genome)
1) 3-Methyl-2-oxobutanoic acid + Acetyl-CoA => alpha-Isopropylmalate. alpha-Isopropylmalate + CoA <=> Acetyl-CoA + 3-Methyl-2-oxobutanoic acid + H2O (R01213, EC 2.3.3.13). Catalysed by 2-isopropylmalate synthase: leuA (R50071_02670).
2) alpha-Isopropylmalate <=> (2R,3S)-3-Isopropylmalate. alpha-Isopropylmalate <=> 2-Isopropylmaleate + H2O (R03968, EC 4.2.1.33). Catalysed by 3-isopropylmalate/(R)-2-methylmalate dehydratase large subunit: leuC (R50071_28000); 3-isopropylmalate/(R)-2-methylmalate dehydratase small subunit: leuD (R50071_27990). Then: (2R,3S)-3-Isopropylmalate <=> 2-Isopropylmaleate + H2O (R04001, EC 4.2.1.33). Catalysed by 3-isopropylmalate/(R)-2-methylmalate dehydratase large subunit: leuC; 3-isopropylmalate/(R)-2-methylmalate dehydratase small subunit: leuD.
3) (2R,3S)-3-Isopropylmalate => 4-Methyl-2-oxopentanoate. (2R,3S)-3-Isopropylmalate + NAD+ <=> (2S)-2-Isopropyl-3-oxosuccinate + NADH + H+ (R04426, EC 1.1.1.85). Catalysed by 3-isopropylmalate dehydrogenase: leuB (R50071_27980). Then: 4-Methyl-2-oxopentanoate + CO2 <=> (2S)-2-Isopropyl-3-oxosuccinate (R01652). Non-enzymatic.

Isoleucine biosynthesis, pyruvate => 2-oxobutanoate (module M00535, partly present)
1) Pyruvate => (R)-2-Methylmalate. Reaction R07399.
2) (R)-2-Methylmalate => 2-Methylmaleate. (R)-2-Methylmalate <=> 2-Methylmaleate + H2O (R03896, EC 4.2.1.35). Catalysed by 3-isopropylmalate/(R)-2-methylmalate dehydratase large subunit: leuC; 3-isopropylmalate/(R)-2-methylmalate dehydratase small subunit: leuD.
3) 2-Methylmaleate => D-erythro-3-Methylmalate. 2-Methylmaleate + H2O <=> D-erythro-3-Methylmalate (R03898, EC 4.2.1.35). Catalysed by 3-isopropylmalate/(R)-2-methylmalate dehydratase large subunit: leuC; 3-isopropylmalate/(R)-2-methylmalate dehydratase small subunit: leuD.
4) D-erythro-3-Methylmalate => 2-Oxobutanoate. 2-Oxobutanoate + CO2 + NADH + H+ <=> D-erythro-3-Methylmalate + NAD+ (R00994, EC 1.1.1.85). Catalysed by 3-isopropylmalate dehydrogenase: leuB.

Further reactions
- L-Threonine => 2-Oxobutanoate. L-Threonine <=> 2-Oxobutanoate + Ammonia (R00996, EC 4.3.1.19). Catalysed by threonine dehydratase: ilvA (R50071_46810).
- 3-Methyl-2-oxobutanoic acid <=> L-Valine. L-Valine + Pyruvate <=> 3-Methyl-2-oxobutanoic acid + L-Alanine (R01215, EC 2.6.1.66). Catalysed by alanine-synthesizing transaminase: alaA (R50071_33350).
- L-Leucine <=> 4-Methyl-2-oxopentanoate. L-Leucine + 2-Oxoglutarate <=> 4-Methyl-2-oxopentanoate + L-Glutamate (R01090, EC 2.6.1.42). Catalysed by branched-chain amino acid aminotransferase: ilvE.

Modules complete in this genome
- Valine/isoleucine biosynthesis, pyruvate => valine / 2-oxobutanoate => isoleucine (M00019)
- Isoleucine biosynthesis, threonine => 2-oxobutanoate => isoleucine (M00570)
- Leucine biosynthesis, 2-oxoisovalerate => 2-oxoisocaproate (M00432)
